Organism: Oceanobacillus profundus. Proteins placed by automatic annotation (unreviewed entries).

Sub-pathway: D-ribose 5-phosphate from beta-D-ribopyranose
Step 2 of 2: ribokinase (EC 2.7.1.15). Genes: rbsK (D1B32_00145, A0A417YMY7)
  D-ribose + ATP = D-ribose 5-phosphate + ADP + H(+) [RHEA:13697]

Pathway: D-ribose degradation (carbohydrate metabolism) in Oceanobacillus profundus.
